Organism: Tarenaya hassleriana
Source: PlantRegMap
Method: promoter motif matches that lie in conserved elements or pass the FunTFBS conservation filter

Targets with a functional binding site (FunTFBS) (65):
LOC104805057, LOC104819977, LOC104814236, LOC104800832, LOC104808842, LOC104807434, LOC104812450, LOC104805343, LOC104817608, LOC104827220, LOC104824788, LOC104804323, LOC104799847, LOC104810819, LOC104803617, LOC104814801, LOC104819529, LOC104825733, LOC104799493, LOC104826354, LOC104799540, TRNAL-AAG, LOC104817242, LOC104807246, LOC104812466,
LOC104818616, LOC104811363, LOC104818839, LOC104824869, LOC104802525, LOC104808841, LOC104826357, LOC104801045, LOC104807216, LOC104816046, LOC104822784, LOC104810738, LOC104811376, LOC104820110, LOC104804477, LOC104825761, LOC104819733, LOC104818834, LOC104826434, LOC104827296, LOC104804544, LOC104827131, LOC104799848, LOC104820975, LOC104815732,
LOC104814607, LOC104807632, LOC104813145, LOC104804279, LOC104806950, LOC104815164, LOC104825030, LOC104822143, LOC104819103, LOC104800751, LOC104800789, LOC104802150, LOC104804378, LOC104822627, LOC104809476

Targets with a motif in a conserved element (297):
LOC104798342, LOC104798381, LOC104798411, LOC104798419, LOC104798426, LOC104798432, LOC104798436, LOC104798544, LOC104798552, LOC104798553, LOC104798805, LOC104798892, LOC104799113, LOC104799267, LOC104799393, LOC104799526, LOC104799612, LOC104799965, LOC104799984, LOC104800121, LOC104800214, LOC104800325, LOC104800454, LOC104800458, LOC104800496,
LOC104800526, LOC104800556, LOC104800636, LOC104800655, LOC104800672, LOC104800793, LOC104800819, LOC104800830, LOC104800845, LOC104801087, LOC104801103, LOC104801114, LOC104801116, LOC104801181, LOC104801269, LOC104801337, LOC104801415, LOC104801476, LOC104801587, LOC104801596, LOC104801643, LOC104801700, LOC104801758, LOC104801935, LOC104802151,
LOC104802676, LOC104802677, LOC104802950, LOC104802951, LOC104802961, LOC104803026, LOC104803328, LOC104803494, LOC104803523, LOC104803557, LOC104803593, LOC104803778, LOC104803801, LOC104803815, LOC104803877, LOC104804091, LOC104804148, LOC104804151, LOC104804156, LOC104804215, LOC104804216, LOC104804258, LOC104804367, LOC104804442, LOC104804449,
LOC104804519, LOC104804529, LOC104804576, LOC104804596, LOC104804624, LOC104804936, LOC104805206, LOC104805216, LOC104805263, LOC104805368, LOC104805394, LOC104805471, LOC104805472, LOC104805497, LOC104805648, LOC104806103, LOC104806143, LOC104806377, LOC104806492, LOC104806494, LOC104806538, LOC104806768, LOC104806948, LOC104807131, LOC104807252,
LOC104807259, LOC104807271, LOC104807357, LOC104807451, LOC104807494, LOC104807501, LOC104807595, LOC104807686, LOC104807795, LOC104807839, LOC104807854, LOC104807925, LOC104807928, LOC104807968, LOC104808219, LOC104808296, LOC104808350, LOC104808662, LOC104808863, LOC104809346, LOC104809361, LOC104809395, LOC104809584, LOC104809643, LOC104809763,
LOC104809843, LOC104809971, LOC104809998, LOC104810031, LOC104810134, LOC104810403, LOC104810413, LOC104810508, LOC104810566, LOC104810584, LOC104810596, LOC104810944, LOC104810967, LOC104811089, LOC104811090, LOC104811125, LOC104811389, LOC104811445, LOC104811597, LOC104811637, LOC104811780, LOC104811813, LOC104811838, LOC104811857, LOC104811925,
LOC104811971, LOC104812017, LOC104812112, LOC104812209, LOC104812342, LOC104812420, LOC104812486, LOC104812489, LOC104812506, LOC104812509, LOC104812649, LOC104812681, LOC104812738, LOC104812765, LOC104812837, LOC104812878, LOC104812880, LOC104812970, LOC104813156, LOC104813245, LOC104813255, LOC104813512, LOC104813615, LOC104813672, LOC104813730,
LOC104813969, LOC104814011, LOC104814090, LOC104814268, LOC104814276, LOC104814445, LOC104814464, LOC104814557, LOC104814582, LOC104814608, LOC104814877, LOC104814885, LOC104814918, LOC104815057, LOC104815126, LOC104815552, LOC104815735, LOC104815796, LOC104816038, LOC104816174, LOC104816203, LOC104816320, LOC104816321, LOC104816341, LOC104816513,
LOC104816566, LOC104816630, LOC104816810, LOC104816811, LOC104816855, LOC104816856, LOC104816979, LOC104817039, LOC104817143, LOC104817203, LOC104817209, LOC104817291, LOC104817522, LOC104817562, LOC104817688, LOC104817781, LOC104817821, LOC104817929, LOC104818112, LOC104818193, LOC104818261, LOC104818275, LOC104818306, LOC104818493, LOC104818709,
LOC104818781, LOC104818953, LOC104819072, LOC104819101, LOC104819171, LOC104819217, LOC104819380, LOC104819569, LOC104819590, LOC104819650, LOC104819656, LOC104819914, LOC104819921, LOC104820036, LOC104820106, LOC104820362, LOC104820636, LOC104820775, LOC104820801, LOC104820842, LOC104821104, LOC104821106, LOC104821383, LOC104821546, LOC104821775,
LOC104821776, LOC104821856, LOC104821958, LOC104821983, LOC104822083, LOC104822254, LOC104822307, LOC104822401, LOC104822804, LOC104822952, LOC104823047, LOC104823227, LOC104823329, LOC104823458, LOC104823738, LOC104823893, LOC104824140, LOC104824159, LOC104824175, LOC104824522, LOC104824533, LOC104825103, LOC104825293, LOC104825333, LOC104825375,
LOC104825378, LOC104825835, LOC104826078, LOC104826288, LOC104826364, LOC104826392, LOC104826492, LOC104826678, LOC104826823, LOC104826838, LOC104826874, LOC104826930, LOC104826935, LOC104827155, LOC104827358, LOC104827572, LOC104827684, LOC104827746, TRNAE-UUC, TRNAF-GAA, TRNAM-CAU, TRNAN-GUU

Regulon: LOC104809089 targets
Product: myb-related protein Myb4
